A KEGG organism pathway
Organism: Enterococcus rotai (Prokaryotes > Bacteria > Bacilli > Enterococcus)
Genes are placed on KEGG's reference pathway by orthology. The organism may not use every step.
Only part of this genome's gene assignments is listed here.

[Reactions]
* Propanoyl phosphate <=> Propanoyl-CoA. Propanoyl-CoA + Orthophosphate <=> Propanoyl phosphate + CoA (R00921, EC 2.3.1.8). Catalysed by phosphate acetyltransferase: eutD (ATZ35_08725); putative phosphotransacetylase: ATZ35_14925.
* 2-Oxobutanoate <=> Propanoyl-CoA. 2-Oxobutanoate + CoA <=> Propanoyl-CoA + Formate (R06987, EC 2.3.1.54). Catalysed by formate C-acetyltransferase: ATZ35_13205.
* 2-Hydroxybutanoic acid <=> 2-Oxobutanoate. 2-Hydroxybutanoic acid + NAD+ <=> 2-Oxobutanoate + NADH + H+ (R01000, EC 1.1.1.27). Catalysed by L-lactate dehydrogenase: ATZ35_08255.
* (S)-Lactaldehyde <=> Methylglyoxal. (S)-Lactaldehyde + NADP+ <=> Methylglyoxal + NADPH + H+ (R02260, EC 1.1.1.283). Catalysed by methylglyoxal/glyoxal reductase: ATZ35_13600.

This pathway is Propanoate metabolism - Enterococcus rotai.
KEGG pathway erx00640
Class: Metabolism > Carbohydrate metabolism
